Adenosylcobalamin biosynthesis in Cognatishimia activa

Class: Cofactor biosynthesis. Proteins placed by automatic annotation (unreviewed entries).

Sub-pathway: cob(II)yrinate a,c-diamide from precorrin-2 (aerobic route)
Step 9 of 10: hydrogenobyrinic acid a,c-diamide synthase (glutamine-hydrolyzing) (EC 6.3.5.9). Genes: cobB_1 (TA5114_01468, A0A0P1IQD2)
  hydrogenobyrinate + 2 L-glutamine + 2 ATP + 2 H2O = hydrogenobyrinate a,c-diamide + 2 L-glutamate + 2 ADP + 2 phosphate + 2 H(+) [RHEA:12544]

Sub-pathway: adenosylcobalamin from cob(II)yrinate a,c-diamide
Step 2 of 7: corrinoid adenosyltransferase (EC 2.5.1.17). Genes: cobO (TA5114_01480, A0A0P1IQ67)
  2 cob(II)yrinate a,c diamide + reduced [electron-transfer flavoprotein] + 2 ATP = 2 adenosylcob(III)yrinate a,c-diamide + 2 triphosphate + oxidized [electron-transfer flavoprotein] + 3 H(+) [RHEA:11528]
  2 cob(II)alamin + reduced [electron-transfer flavoprotein] + 2 ATP = 2 adenosylcob(III)alamin + 2 triphosphate + oxidized [electron-transfer flavoprotein] + 3 H(+) [RHEA:28671]
Step 2 of 7: corrinoid adenosyltransferase (EC 2.5.1.17). Genes: TA5114_03247 (A0A0P1JDH8)
  2 cob(II)alamin + reduced [electron-transfer flavoprotein] + 2 ATP = 2 adenosylcob(III)alamin + 2 triphosphate + oxidized [electron-transfer flavoprotein] + 3 H(+) [RHEA:28671]
  2 cob(II)yrinate a,c diamide + reduced [electron-transfer flavoprotein] + 2 ATP = 2 adenosylcob(III)yrinate a,c-diamide + 2 triphosphate + oxidized [electron-transfer flavoprotein] + 3 H(+) [RHEA:11528]
Step 5 of 7: adenosylcobinamide-phosphate guanylyltransferase (EC 2.7.7.62); adenosylcobinamide kinase (EC 2.7.1.156). Genes: cobP (TA5114_01967, A0A0N7MBR7)
  adenosylcob(III)inamide phosphate + GTP + H(+) = adenosylcob(III)inamide-GDP + diphosphate [RHEA:22712]
  adenosylcob(III)inamide + GTP = adenosylcob(III)inamide phosphate + GDP + H(+) [RHEA:15765]
  adenosylcob(III)inamide + ATP = adenosylcob(III)inamide phosphate + ADP + H(+) [RHEA:15769]
Step 7 of 7: adenosylcobinamide-GDP ribazoletransferase (EC 2.7.8.26). Genes: cobS_1 (TA5114_00064, A0A0P1J260)
  alpha-ribazole 5'-phosphate + adenosylcob(III)inamide-GDP = adenosylcob(III)alamin 5'-phosphate + GMP + H(+) [RHEA:23560]
  alpha-ribazole + adenosylcob(III)inamide-GDP = adenosylcob(III)alamin + GMP + H(+) [RHEA:16049]

Not placed at a step:
Member: threonine-phosphate decarboxylase (EC 4.1.1.81). Genes: cobD (TA5114_03123, A0A0P1J318)
  O-phospho-L-threonine + H(+) = (R)-1-aminopropan-2-yl phosphate + CO2 [RHEA:11492]
Other members. Genes: cobI (TA5114_01474, A0A0N7MBK6), cobQ (TA5114_01481, A0A0P1IQ02), cobK (TA5114_01472, A0A0P1IQ18), cobM (TA5114_01469, A0A0P1IUM3), cobJ (TA5114_01473, A0A0P1IUQ8), cobH (TA5114_01475, A0A0P1IWQ6), cobD (TA5114_03122, A0A0P1J077), cobL (TA5114_01471, A0A0P1J628)
